A KEGG organism pathway
Organism: Aquella oligotrophica (Prokaryotes > Bacteria > Betaproteobacteria > Aquella)
The steps and any description are KEGG's general ones. This genome's genes are matched to them by orthology.

Reaction sequence 1:
1) D-Fructose 6-phosphate <=> D-Mannose 6-phosphate. D-Mannose 6-phosphate <=> D-Fructose 6-phosphate (R00772, EC 5.3.1.8). Catalysed by mannose-1-phosphate guanylyltransferase / mannose-6-phosphate isomerase: CUN60_11495.
2) D-Mannose 6-phosphate <=> D-Mannose 1-phosphate (R01818, EC 5.4.2.8). Catalysed by phosphomannomutase / phosphoglucomutase: CUN60_08870.
3) D-Mannose 1-phosphate => GDP-mannose. GTP + D-Mannose 1-phosphate <=> Diphosphate + GDP-mannose (R00885, EC 2.7.7.13). Catalysed by mannose-1-phosphate guanylyltransferase / mannose-6-phosphate isomerase: CUN60_11495.

Reaction sequence 2:
1) GDP-mannose => GDP-4-dehydro-6-deoxy-D-mannose. GDP-mannose <=> GDP-4-dehydro-6-deoxy-D-mannose + H2O (R00888, EC 4.2.1.47). Catalysed by GDPmannose 4,6-dehydratase: gmd (CUN60_12805), gmd (CUN60_04495).
2) GDP-4-dehydro-6-deoxy-D-mannose => GDP-L-fucose. GDP-L-fucose + NADP+ <=> GDP-4-dehydro-6-deoxy-D-mannose + NADPH + H+ (R05692, EC 1.1.1.271). Catalysed by GDP-L-fucose synthase: CUN60_04500.

Further reactions:
- D-Fructose => D-Fructose 6-phosphate. ATP + D-Fructose <=> ADP + D-Fructose 6-phosphate (R00760, EC 2.7.1.4). Catalysed by fructokinase: CUN60_10150.
- D-Fructose 6-phosphate => D-Fructose 1,6-bisphosphate. ATP + D-Fructose 6-phosphate <=> ADP + D-Fructose 1,6-bisphosphate (R00756, EC 2.7.1.11). Catalysed by ATP-dependent phosphofructokinase / diphosphate-dependent phosphofructokinase: CUN60_09200.
- D-Fructose 6-phosphate <=> D-Fructose 1,6-bisphosphate. Diphosphate + D-Fructose 6-phosphate <=> Orthophosphate + D-Fructose 1,6-bisphosphate (R00764, EC 2.7.1.90). Catalysed by ATP-dependent phosphofructokinase / diphosphate-dependent phosphofructokinase: CUN60_09200.
- D-Fructose 1,6-bisphosphate <=> D-Glyceraldehyde 3-phosphate. D-Fructose 1,6-bisphosphate <=> Glycerone phosphate + D-Glyceraldehyde 3-phosphate (R01068, EC 4.1.2.13). Catalysed by fructose-bisphosphate aldolase, class II: CUN60_05335.
- D-Glyceraldehyde 3-phosphate <=> Glycerone phosphate (R01015, EC 5.3.1.1). Catalysed by triosephosphate isomerase (TIM): tpiA (CUN60_03370).
- D-Fructose 1-phosphate <=> Glycerone phosphate + D-Glyceraldehyde (R02568, EC 4.1.2.13). Catalysed by fructose-bisphosphate aldolase, class II: CUN60_05335.
- D-Mannose => D-Mannose 6-phosphate. Protein N(pi)-phospho-L-histidine + D-Mannose <=> Protein histidine + D-Mannose 6-phosphate (R02630, EC 2.7.1.191). Catalysed by mannose PTS system EIIA component: CUN60_07455.

This pathway is Fructose and mannose metabolism - Aquella oligotrophica.
KEGG pathway nba00051
Class: Metabolism > Carbohydrate metabolism

Modules complete in this genome:
- GDP-L-Fuc biosynthesis, GDP-Man => GDP-L-Fuc (M01016)
- GDP-Man biosynthesis, Fru-6P => GDP-Man (M01000)
